Organism: Agromyces aureus AR33, genome GCF_001660485.1 (Actinomycetota); 16 of 23 orthologous groups of one pathway present.

- AroG2, 3-deoxy-D-arabino-heptulosonate 7-phosphate (DAHP) synthase (COG3200; EC 2.5.1.54): ATC03_RS11630 (WP_152031069.1, 442 aa)
- AroB, 3-dehydroquinate synthetase (COG0337; EC 4.2.3.4): ATC03_RS09470 (WP_067876064.1, 361 aa)
- AroQ, 3-dehydroquinate dehydratase (COG0757; EC 4.2.1.10): ATC03_RS09475 (WP_067876067.1, 146 aa)
- AroE, Shikimate 5-dehydrogenase (COG0169; EC 1.1.1.25): ATC03_RS09455 (WP_067876055.1, 276 aa)
- AroK, Shikimate kinase (COG0703; EC 2.7.1.71): ATC03_RS09465 (WP_227820289.1, 156 aa)
- AroA, 5-enolpyruvylshikimate-3-phosphate synthase (COG0128; EC 2.5.1.19): ATC03_RS13885 (WP_067878256.1, 456 aa)
- AroC, Chorismate synthase (COG0082; EC 4.2.3.5): ATC03_RS09460 (WP_067876058.1, 406 aa)
- PheA, Chorismate mutase (COG1605; EC 5.4.99.5): ATC03_RS17890 (WP_067880114.1, 107 aa)
- PheA2, Prephenate dehydratase (COG0077; EC 4.2.1.51): ATC03_RS01340 (WP_067872191.1, 318 aa)
- TyrA, Prephenate dehydrogenase (COG0287; EC 1.3.1.12): ATC03_RS12355 (WP_067877477.1, 360 aa)
- TrpE, Anthranilate/para-aminobenzoate synthases component I (COG0147): ATC03_RS07250 (WP_084003363.1, 666 aa), ATC03_RS09595 (WP_067876123.1, 508 aa), ATC03_RS11420 (WP_067877048.1, 527 aa)
- PabA, Anthranilate/para-aminobenzoate synthase component II (glutamine amidotransferase) (COG0512): ATC03_RS00085 (WP_067871584.1, 213 aa), ATC03_RS07250 (WP_084003363.1, 666 aa)
- TrpD, Anthranilate phosphoribosyltransferase glycosyltransferase domain (COG0547; EC 2.4.2.18): ATC03_RS10300 (WP_067876484.1, 350 aa)
- TrpC, Indole-3-glycerol phosphate synthase (COG0134; EC 4.1.1.48): ATC03_RS09610 (WP_067876131.1, 256 aa)
- TrpA, Tryptophan synthase alpha chain (COG0159; EC 4.2.1.20): ATC03_RS09620 (WP_067876136.1, 261 aa)
- TrpB, Tryptophan synthase beta chain (COG0133; EC 4.2.1.20): ATC03_RS09615 (WP_067876133.1, 402 aa)
Not found in this genome: AroGA (COG2876), AroG1 (COG0722), AroD (COG0710), AroK2 (COG1685), AroH (COG4401), TrpF (COG0135), TrpB2 (COG1350)

Pathway or system: Aromatic amino acid biosynthesis.
